Organism: Homo sapiens

Components:
1. PAK4 (Serine/threonine-protein kinase PAK 4, UniProt O96013)
2. CARMIL1 (F-actin-uncapping protein LRRC16A, UniProt Q5VZK9)
3. PARM1 (Prostate androgen-regulated mucin-like protein 1, UniProt Q6UWI2)
4. GMPPA (Mannose-1-phosphate guanylyltransferase regulatory subunit alpha, UniProt Q96IJ6)
5. PAK5 (Serine/threonine-protein kinase PAK 5, UniProt Q9P286)

hu.MAP: huMAP3_12737.1
Evidence: machine learning method evidence used in automatic assertion (ECO:0008004)

Complex: Predicted complex CARMIL1-GMPPA-PAK4-PAK5 and others
Complex Portal accession: CPX-17138